A KEGG organism pathway
Organism: Hyaena hyaena (striped hyena) (Eukaryotes > Animals > Mammals > Carnivora)
The steps and any description are KEGG's general ones. This genome's genes are matched to them by orthology.

## Genes
* NGFR (120228984): tumor necrosis factor receptor superfamily member 16 [K02583]
* 120230484: membrane cofactor protein-like [K04007]
* 120230513: membrane cofactor protein-like isoform X1 [K04007]
* CHRNA1 (120236429): nicotinic acetylcholine receptor alpha-1 [K04803]
* NCAM1 (120229874): neural cell adhesion molecule [K06491]
* NCAM2 (120242964): neural cell adhesion molecule [K06491]
* SLAMF1 (120241337): signaling lymphocytic activation molecule family member 1 [K06536]
* CD209 (120244852): C-type lectin domain family 4 member L/M [K06563]
* NECTIN4 (120241360): poliovirus receptor-related 4 [K06593]
* NPC1 (120221161): Niemann-Pick C1 protein [K12385]
* FCGR2B (120241067): low affinity immunoglobulin gamma Fc region receptor II-b isoform X1 [K12560]

The pathway described above: Virion - Ebolavirus, Lyssavirus and Morbillivirus - Hyaena hyaena (striped hyena)
KEGG pathway hhv03265
Class: Genetic Information Processing > Information processing in viruses
